# Fatty acid degradation - Glycocaulis abyssi
KEGG pathway gaby00071
Organism: Glycocaulis abyssi (Prokaryotes > Bacteria > Alphaproteobacteria > Glycocaulis)
Derived from the reference map by orthology, which does not show that the pathway is active here.
Only part of this genome's gene assignments is listed here.
Class: Metabolism > Lipid metabolism

[beta-Oxidation (module M00087, complete in this genome)]
1) Palmitoyl-CoA => trans-Hexadec-2-enoyl-CoA. Reaction R01279.
2) trans-Hexadec-2-enoyl-CoA <=> (S)-3-Hydroxyhexadecanoyl-CoA. (S)-3-Hydroxyhexadecanoyl-CoA <=> trans-Hexadec-2-enoyl-CoA + H2O (R04738, EC 4.2.1.17). Catalysed by 3-hydroxyacyl-CoA dehydrogenase / enoyl-CoA hydratase / 3-hydroxybutyryl-CoA epimerase: AB6B38_07905.
3) (S)-3-Hydroxyhexadecanoyl-CoA <=> 3-Oxopalmitoyl-CoA. (S)-3-Hydroxyhexadecanoyl-CoA + NAD+ <=> 3-Oxopalmitoyl-CoA + NADH + H+ (R04737, EC 1.1.1.35). Catalysed by 3-hydroxyacyl-CoA dehydrogenase / enoyl-CoA hydratase / 3-hydroxybutyryl-CoA epimerase: AB6B38_07905.
4) 3-Oxopalmitoyl-CoA <=> Tetradecanoyl-CoA + Acetyl-CoA. Reaction R03991.
5) Tetradecanoyl-CoA => trans-Tetradec-2-enoyl-CoA. Reaction R03990.
6) trans-Tetradec-2-enoyl-CoA <=> (S)-3-Hydroxytetradecanoyl-CoA. (S)-3-Hydroxytetradecanoyl-CoA <=> trans-Tetradec-2-enoyl-CoA + H2O (R04740, EC 4.2.1.17). Catalysed by 3-hydroxyacyl-CoA dehydrogenase / enoyl-CoA hydratase / 3-hydroxybutyryl-CoA epimerase: AB6B38_07905.
7) (S)-3-Hydroxytetradecanoyl-CoA <=> 3-Oxotetradecanoyl-CoA. (S)-3-Hydroxytetradecanoyl-CoA + NAD+ <=> 3-Oxotetradecanoyl-CoA + NADH (R04739, EC 1.1.1.35). Catalysed by 3-hydroxyacyl-CoA dehydrogenase / enoyl-CoA hydratase / 3-hydroxybutyryl-CoA epimerase: AB6B38_07905.
8) 3-Oxotetradecanoyl-CoA <=> Lauroyl-CoA + Acetyl-CoA. Reaction R03858.
9) Lauroyl-CoA => 2-trans-Dodecenoyl-CoA. Reaction R03857.
10) 2-trans-Dodecenoyl-CoA <=> (S)-3-Hydroxydodecanoyl-CoA. (S)-3-Hydroxydodecanoyl-CoA <=> 2-trans-Dodecenoyl-CoA + H2O (R04170, EC 4.2.1.17). Catalysed by 3-hydroxyacyl-CoA dehydrogenase / enoyl-CoA hydratase / 3-hydroxybutyryl-CoA epimerase: AB6B38_07905.
11) (S)-3-Hydroxydodecanoyl-CoA <=> 3-Oxododecanoyl-CoA. (S)-3-Hydroxydodecanoyl-CoA + NAD+ <=> 3-Oxododecanoyl-CoA + NADH + H+ (R04741, EC 1.1.1.35). Catalysed by 3-hydroxyacyl-CoA dehydrogenase / enoyl-CoA hydratase / 3-hydroxybutyryl-CoA epimerase: AB6B38_07905.
12) 3-Oxododecanoyl-CoA <=> Decanoyl-CoA + Acetyl-CoA. Reaction R04742.
13) Decanoyl-CoA => trans-Dec-2-enoyl-CoA. Reaction R04754.
14) trans-Dec-2-enoyl-CoA <=> (S)-Hydroxydecanoyl-CoA. (S)-Hydroxydecanoyl-CoA <=> trans-Dec-2-enoyl-CoA + H2O (R04744, EC 4.2.1.17). Catalysed by 3-hydroxyacyl-CoA dehydrogenase / enoyl-CoA hydratase / 3-hydroxybutyryl-CoA epimerase: AB6B38_07905.
15) (S)-Hydroxydecanoyl-CoA <=> 3-Oxodecanoyl-CoA. Reaction R04743.
16) 3-Oxodecanoyl-CoA <=> Octanoyl-CoA + Acetyl-CoA. Reaction R03778.
17) Octanoyl-CoA => trans-Oct-2-enoyl-CoA. Reaction R03777.
18) trans-Oct-2-enoyl-CoA <=> (S)-3-Hydroxyoctanoyl-CoA. (S)-3-Hydroxyoctanoyl-CoA <=> trans-Oct-2-enoyl-CoA + H2O (R04746, EC 4.2.1.17). Catalysed by 3-hydroxyacyl-CoA dehydrogenase / enoyl-CoA hydratase / 3-hydroxybutyryl-CoA epimerase: AB6B38_07905.
19) (S)-3-Hydroxyoctanoyl-CoA <=> 3-Oxooctanoyl-CoA. (S)-3-Hydroxyoctanoyl-CoA + NAD+ <=> 3-Oxooctanoyl-CoA + NADH + H+ (R04745, EC 1.1.1.35). Catalysed by 3-hydroxyacyl-CoA dehydrogenase / enoyl-CoA hydratase / 3-hydroxybutyryl-CoA epimerase: AB6B38_07905.
20) 3-Oxooctanoyl-CoA <=> Hexanoyl-CoA + Acetyl-CoA. Reaction R04747.
21) Hexanoyl-CoA => trans-Hex-2-enoyl-CoA. Reaction R04751.
22) trans-Hex-2-enoyl-CoA <=> (S)-Hydroxyhexanoyl-CoA. (S)-Hydroxyhexanoyl-CoA <=> trans-Hex-2-enoyl-CoA + H2O (R04749, EC 4.2.1.17). Catalysed by 3-hydroxyacyl-CoA dehydrogenase / enoyl-CoA hydratase / 3-hydroxybutyryl-CoA epimerase: AB6B38_07905.
23) (S)-Hydroxyhexanoyl-CoA <=> 3-Oxohexanoyl-CoA. (S)-Hydroxyhexanoyl-CoA + NAD+ <=> 3-Oxohexanoyl-CoA + NADH + H+ (R04748, EC 1.1.1.35). Catalysed by 3-hydroxyacyl-CoA dehydrogenase / enoyl-CoA hydratase / 3-hydroxybutyryl-CoA epimerase: AB6B38_07905.
24) 3-Oxohexanoyl-CoA <=> Butanoyl-CoA + Acetyl-CoA. Acetyl-CoA + Butanoyl-CoA <=> CoA + 3-Oxohexanoyl-CoA (R01177, EC 2.3.1.9). Catalysed by acetyl-CoA C-acetyltransferase: AB6B38_05975.
25) Butanoyl-CoA => Crotonoyl-CoA. Reaction R01175.
26) Crotonoyl-CoA <=> (S)-3-Hydroxybutanoyl-CoA. (S)-3-Hydroxybutanoyl-CoA <=> Crotonoyl-CoA + H2O (R03026, EC 4.2.1.17). Catalysed by 3-hydroxyacyl-CoA dehydrogenase / enoyl-CoA hydratase / 3-hydroxybutyryl-CoA epimerase: AB6B38_07905.
27) (S)-3-Hydroxybutanoyl-CoA <=> Acetoacetyl-CoA. (S)-3-Hydroxybutanoyl-CoA + NAD+ <=> Acetoacetyl-CoA + NADH + H+ (R01975, EC 1.1.1.35). Catalysed by 3-hydroxyacyl-CoA dehydrogenase / enoyl-CoA hydratase / 3-hydroxybutyryl-CoA epimerase: AB6B38_07905.
28) Acetoacetyl-CoA <=> Acetyl-CoA. 2 Acetyl-CoA <=> CoA + Acetoacetyl-CoA (R00238, EC 2.3.1.9). Catalysed by acetyl-CoA C-acetyltransferase: AB6B38_05975.

[Further reactions]
* (S)-3-Hydroxybutanoyl-CoA <=> (R)-3-Hydroxybutanoyl-CoA (R03276, EC 5.1.2.3). Catalysed by 3-hydroxyacyl-CoA dehydrogenase / enoyl-CoA hydratase / 3-hydroxybutyryl-CoA epimerase: AB6B38_07905.
* Glutaryl-CoA => Crotonoyl-CoA. Glutaryl-CoA + FAD <=> FADH2 + Crotonoyl-CoA + CO2 (R02487, EC 1.3.8.6). Catalysed by glutaryl-CoA dehydrogenase: AB6B38_06615.
* Oxidized rubredoxin => Reduced rubredoxin. 2 Reduced rubredoxin + NAD+ + H+ <=> 2 Oxidized rubredoxin + NADH (R02000, EC 1.18.1.3). Catalysed by 3-phenylpropionate/trans-cinnamate dioxygenase ferredoxin reductase component: AB6B38_09810.

[Modules complete in this genome]
* beta-Oxidation (M00087)
